Pathway: Nucleocytoplasmic transport - Calliphora vicina (urban bluebottle blowfly)
KEGG pathway cvj03013
Organism: Calliphora vicina (urban bluebottle blowfly) (Eukaryotes > Animals > Insects > Diptera)
Derived from the reference map by orthology, which does not show that the pathway is active here.
Only part of this genome's gene assignments is listed here.
Class: Genetic Information Processing > Translation

Genes:
eEF1alpha2 (135961233): elongation factor 1-alpha [K03231]
eEF1alpha1 (135961965): elongation factor 1-alpha [K03231]
Ran (135957570): GTP-binding nuclear protein Ran [K07936]
Mgtor (135961916): nucleoprotein TPR [K09291]
lwr (135951113): ubiquitin-conjugating enzyme E2 I [K10577]
Sumo (135957947): small ubiquitin-related modifier [K12160]
Nup358 (135960408): E3 SUMO-protein ligase RanBP2 [K12172; EC 2.3.2.-]
Hel25E (135950342): ATP-dependent RNA helicase UAP56/SUB2 [K12812; EC 5.6.2.7]
Acn (135952639): apoptotic chromatin condensation inducer in the nucleus [K12875]
tsu (135960117): RNA-binding protein 8A [K12876]
mago (135960068): protein mago nashi [K12877]
Hpr1 (135948779): THO complex subunit 1 [K12878]
tho2 (135952579): THO complex subunit 2 [K12879]
tex (135955103): THO complex subunit 3 [K12880]
Ref1 (135956763): THO complex subunit 4 [K12881]
Cbp80 (135956458): nuclear cap-binding protein subunit 1 [K12882]
Cbp20 (135949279): nuclear cap-binding protein subunit 2 [K12883]
135963590: ATP-dependent RNA helicase [K13025; EC 5.6.2.7]
Pnn (135963190): pinin [K13114]
thoc5 (135961771): THO complex subunit 5 [K13174]
thoc6 (135955058): THO complex subunit 6 [K13175]
thoc7 (135951035): THO complex subunit 7 [K13176]
Sec13 (135963746): protein transport protein SEC13 [K14004]
sbr (135959192): nuclear RNA export factor [K14284]
Nxt1 (135960766): NTF2-related export protein 1/2 [K14285]
Ranbp21 (135956214): exportin-5 [K14289]
135950677: exportin-1 [K14290]
Phax (135962367): phosphorylated adapter RNA export protein [K14291]
Fs(2)Ket (135949997): importin subunit beta-1 [K14293]
Pym (135955091): partner of Y14 and mago [K14294]
Nup50 (135960691): nuclear pore complex protein Nup50 [K14295]
Nup153 (135957863): nuclear pore complex protein Nup153 [K14296]
Nup98-96 (135948688): nuclear pore complex protein Nup98-Nup96 [K14297]
Rae1 (135960696): mRNA export factor [K14298]
Nup44A (135960199): nucleoporin SEH1 [K14299]
Nup133 (135963462): nuclear pore complex protein Nup133 [K14300]
Nup107 (135950268): nuclear pore complex protein Nup107 [K14301]
Nup37 (135959696): nuclear pore complex protein Nup37 [K14302]
Nup160 (135956735): nuclear pore complex protein Nup160 [K14303]
Nup75 (135962433): nuclear pore complex protein Nup85 [K14304]
Nup43 (135963738): nuclear pore complex protein Nup43 [K14305]
Nup62 (135960512): nuclear pore complex protein Nup62 [K14306]
Nup58 (135949433): nucleoporin p58/p45 [K14307]
Nup54 (135960439): nuclear pore complex protein Nup54 [K14308]
135957653: nuclear pore complex protein Nup93 [K14309]
Nup205 (135962508): nuclear pore complex protein Nup205 [K14310]
Nup188 (135960440): nuclear pore complex protein Nup188 [K14311]
Nup154 (135950069): nuclear pore complex protein Nup155 [K14312]
Nup35 (135958151): nuclear pore complex protein Nup53 [K14313]
Gp210 (135960821): nuclear pore complex protein Nup210 [K14314]
Ndc1 (135958811): nucleoporin NDC1 [K14315]
Nup214 (135950341): nuclear pore complex protein Nup214 [K14317]
mbo (135959204): nuclear pore complex protein Nup88 [K14318]
RanGAP (135951909): Ran GTPase-activating protein 1 [K14319]
Aladin (135957003): aladin [K14320]
135950311: nucleoporin-like protein 2 [K14321]
btz (135963827): protein CASC3 [K14323]
Bin1 (135949212): histone deacetylase complex subunit SAP18 [K14324]
RnpS1 (135949287): RNA-binding protein with serine-rich domain 1 [K14325]
Upf1 (135958823): regulator of nonsense transcripts 1 [K14326; EC 5.6.2.5, 5.6.2.3]
Upf2 (135956505): regulator of nonsense transcripts 2 [K14327]
Upf3 (135961607): regulator of nonsense transcripts 3 [K14328]
Kap-alpha1 (135953118): importin subunit alpha-6/7 [K15042]
Pen (135952237): importin subunit alpha-1/8 [K15043]
Tnpo-SR (135951899): transportin-3 [K15436]
Cse1 (135951972): exportin-2 (importin alpha re-exporter) [K18423]
Ranbp16 (135956452): exportin-7 [K18460]
Dbp80 (135956389): ATP-dependent RNA helicase DDX19/DBP5 [K18655; EC 5.6.2.7]
Gle1 (135962037): nucleoporin GLE1 [K18723]
135953195: transportin-1 [K18752]
Arts (135955941): importin-4 [K20221]
Karybeta3 (135952732): importin-5 [K20222]
msk (135954572): importin-7 [K20223]
Ipo9 (135958938): importin-9 [K20224]
Kr-h2 (135951193): transmembrane protein 33 [K20724]
Kap-alpha3 (135956431): importin subunit alpha-4/3 [K23583]
Impbeta11 (135962532): importin-11 [K25201]
ebo (135957082): exportin-6 [K25204]
